# Riboflavin metabolism - Aromatoleum petrolei
KEGG pathway apet00740
Organism: Aromatoleum petrolei (Prokaryotes > Bacteria > Betaproteobacteria > Aromatoleum)
Genes are placed on KEGG's reference pathway by orthology. The organism may not use every step.
Class: Metabolism > Metabolism of cofactors and vitamins

[Riboflavin biosynthesis, plants and bacteria, GTP => riboflavin/FMN/FAD (module M00125, complete in this genome)]
(1) GTP => 2,5-Diamino-6-(5-phospho-D-ribosylamino)pyrimidin-4(3H)-one. GTP + 4 H2O <=> Formate + 2,5-Diamino-6-(5-phospho-D-ribosylamino)pyrimidin-4(3H)-one + 2 Orthophosphate (R00425, EC 3.5.4.25). Catalysed by GTP cyclohydrolase II: ribA (ToN1_06650); 3,4-dihydroxy 2-butanone 4-phosphate synthase / GTP cyclohydrolase II: ribB (ToN1_29190).
(2) 2,5-Diamino-6-(5-phospho-D-ribosylamino)pyrimidin-4(3H)-one => 5-Amino-6-(5'-phosphoribosylamino)uracil. 2,5-Diamino-6-(5-phospho-D-ribosylamino)pyrimidin-4(3H)-one + H2O <=> 5-Amino-6-(5'-phosphoribosylamino)uracil + Ammonia (R03459, EC 3.5.4.26). Catalysed by diaminohydroxyphosphoribosylaminopyrimidine deaminase / 5-amino-6-(5-phosphoribosylamino)uracil reductase: ribD (ToN1_35400).
(3) 5-Amino-6-(5'-phosphoribosylamino)uracil => 5-Amino-6-(5'-phospho-D-ribitylamino)uracil. 5-Amino-6-(5'-phospho-D-ribitylamino)uracil + NADP+ <=> 5-Amino-6-(5'-phosphoribosylamino)uracil + NADPH + H+ (R03458, EC 1.1.1.193). Catalysed by diaminohydroxyphosphoribosylaminopyrimidine deaminase / 5-amino-6-(5-phosphoribosylamino)uracil reductase: ribD.
(4) 5-Amino-6-(5'-phospho-D-ribitylamino)uracil => 5-Amino-6-(1-D-ribitylamino)uracil. 5-Amino-6-(5'-phospho-D-ribitylamino)uracil + H2O <=> 5-Amino-6-(1-D-ribitylamino)uracil + Orthophosphate (R07280, EC 3.1.3.104). Catalysed by FMN hydrolase / 5-amino-6-(5-phospho-D-ribitylamino)uracil phosphatase: ToN1_42840.
(5) New starting compound: D-Ribulose 5-phosphate => L-3,4-Dihydroxybutan-2-one 4-phosphate. D-Ribulose 5-phosphate <=> L-3,4-Dihydroxybutan-2-one 4-phosphate + Formate (R07281, EC 4.1.99.12). Catalysed by 3,4-dihydroxy 2-butanone 4-phosphate synthase / GTP cyclohydrolase II: ribB.
(6) 5-Amino-6-(1-D-ribitylamino)uracil + L-3,4-Dihydroxybutan-2-one 4-phosphate => 6,7-Dimethyl-8-(D-ribityl)lumazine. 5-Amino-6-(1-D-ribitylamino)uracil + L-3,4-Dihydroxybutan-2-one 4-phosphate <=> 6,7-Dimethyl-8-(D-ribityl)lumazine + 2 H2O + Orthophosphate (R04457, EC 2.5.1.78). Catalysed by 6,7-dimethyl-8-ribityllumazine synthase: ribH (ToN1_29180).
(7) 6,7-Dimethyl-8-(D-ribityl)lumazine => Riboflavin. 2 6,7-Dimethyl-8-(D-ribityl)lumazine <=> Riboflavin + 5-Amino-6-(1-D-ribitylamino)uracil (R00066, EC 2.5.1.9). Catalysed by riboflavin synthase: ribE (ToN1_29200).
(8) Riboflavin => FMN. ATP + Riboflavin <=> ADP + FMN (R00549, EC 2.7.1.26). Catalysed by riboflavin kinase / FMN adenylyltransferase: ToN1_11420.
(9) FMN => FAD. ATP + FMN <=> Diphosphate + FAD (R00161, EC 2.7.7.2). Catalysed by riboflavin kinase / FMN adenylyltransferase: ToN1_11420.

[Further reactions]
FMN => Riboflavin. FMN + H2O <=> Riboflavin + Orthophosphate (R00548, EC 3.1.3.102). Catalysed by FMN hydrolase / 5-amino-6-(5-phospho-D-ribitylamino)uracil phosphatase: ToN1_42840.
Reduced FMN => Dimethylbenzimidazole. Reduced FMN + Oxygen <=> Dimethylbenzimidazole + D-Erythrose 4-phosphate + H2O (R09083, EC 1.13.11.79). Catalysed by 5,6-dimethylbenzimidazole synthase: bluB (ToN1_35000).
Dimethylallyl phosphate + Reduced FMN => Prenylated FMNH2. Dimethylallyl phosphate + Reduced FMN <=> Prenylated FMNH2 + Orthophosphate (R11225, EC 2.5.1.129). Catalysed by flavin prenyltransferase: ubiX1 (ToN1_08930), ubiX2 (ToN1_23740).
Dimethylallyl diphosphate => Dimethylallyl phosphate. Dimethylallyl diphosphate + H2O <=> Dimethylallyl phosphate + Orthophosphate (R12896, EC 3.6.1.-). Catalysed by ADP-ribose diphosphatase: ToN1_38190.

[Compounds on the reference map, across all species]
FAD; GTP; FMN; D-Ribulose 5-phosphate; Dimethylallyl diphosphate; Riboflavin; Ribitol; Reduced riboflavin; 5-Amino-6-(5'-phosphoribosylamino)uracil; 2,5-Diamino-6-(5-phospho-D-ribosylamino)pyrimidin-4(3H)-one; FADH2; Prenol; Lumichrome; Reduced FMN; Dimethylbenzimidazole; 6,7-Dimethyl-8-(D-ribityl)lumazine; 5-Amino-6-(5'-phospho-D-ribitylamino)uracil; 5-Amino-6-(1-D-ribitylamino)uracil; 7-Hydroxy-6-methyl-8-ribityllumazine; L-3,4-Dihydroxybutan-2-one 4-phosphate; 2-Amino-5-formylamino-6-(5-phospho-D-ribosylamino)pyrimidin-4(3H)-one; 2,5-Diamino-6-(5-phospho-D-ribitylamino)pyrimidin-4(3H)-one; Dimethylallyl phosphate; Prenylated FMNH2

[Modules complete in this genome]
Riboflavin biosynthesis, plants and bacteria, GTP => riboflavin/FMN/FAD (M00125)

[Related pathways]
Pentose phosphate pathway; Pentose and glucuronate interconversions; Purine metabolism; Porphyrin metabolism; Terpenoid backbone biosynthesis
